Cofactor and Prosthetic Group Biosynthesis in Lactobacillus sucicola DSM 21376 JCM 15457
Subsystem of EMBL GEMs Lactobacillus sucicola DSM 21376 JCM 15457, a genome-scale metabolic model of Lactobacillus sucicola DSM 21376 JCM 15457. It holds 71 reactions and 49 genes.
The model file names no subsystems; reactions are grouped by the subsystem or pathway that their identifiers have in BiGG, VMH, KEGG or MetaCyc, so a group may be only a fragment of its pathway.

reaction | equation | compartment | EC | gene rule | PMID
S-adenosylmethione:2-demthylmenaquinole methyltransferase (menaquinone 8) | 2-Demethylmenaquinol 8 + S-Adenosyl-L-methionine => S-Adenosyl-L-homocysteine + H+ + Menaquinol 8 | cytosol | 2.1.1.163 | - | -
5-amino-6-(5-phosphoribosylamino)uracil reductase | 5-Amino-6-(5'-phosphoribosylamino)uracil + H+ + NADPH => 5-Amino-6-(5'-phosphoribitylamino)uracil + NADP+ | cytosol | 1.1.1.193 | WP_034989601.1 | -
Pyrimidine phosphatase | 5-Amino-6-(5'-phosphoribitylamino)uracil + H2O => 4-(1-D-Ribitylamino)-5-aminouracil + Phosphate | cytosol | 3.1.3.- | - | -
Riboflavin synthase | 4-(1-D-Ribitylamino)-5-aminouracil + 3,4-dihydroxy-2-butanone 4-phosphate => 6,7-Dimethyl-8-(1-D-ribityl)lumazine + 2 H2O + Phosphate | cytosol | 2.5.1.78 | WP_034989602.1 or (WP_034989602.1 and WP_051993437.1) | -
Riboflavin synthase | 2 6,7-Dimethyl-8-(1-D-ribityl)lumazine => 4-(1-D-Ribitylamino)-5-aminouracil + Riboflavin | cytosol | 2.5.1.9 | WP_034989602.1 or (WP_034989602.1 and WP_051993437.1) | -
Riboflavin kinase | ATP + Riboflavin => ADP + FMN + H+ | cytosol | 2.7.1.26 | WP_034986847.1 or WP_034988100.1 | -
FMN adenylyltransferase | ATP + FMN + H+ => FAD + Diphosphate | cytosol | 2.7.7.2 | WP_034986847.1 | -
FMN reductase | FMN + H+ + NADH => Reduced FMN + NAD+ | cytosol | 1.5.1.42 | WP_034988975.1 | -
Biotin synthase | Dethiobiotin + 2 Sulfur <=> Biotin + Hydrogen sulfide | cytosol | 2.8.1.6 | - | -
3,4-Dihydroxy-2-butanone-4-phosphate synthase | D-Ribulose 5-phosphate => 3,4-dihydroxy-2-butanone 4-phosphate + Formate + H+ | cytosol | 4.1.99.12 | - | -
Dihydrofolate synthase | ATP + Dihydropteroate + L-Glutamate => ADP + 7,8-Dihydrofolate + H+ + Phosphate | cytosol | 6.3.2.17 | - | -
Dihydrofolate reductase | 7,8-Dihydrofolate + H+ + NADPH <=> NADP+ + 5,6,7,8-Tetrahydrofolate | cytosol | 1.5.1.3 | WP_034986971.1 | -
Fe(III) reduction | FADH2 + 2 Fe3+ => FAD + 2 Fe2+ + 2 H+ | cytosol | - | - | -
ISC [2Fe-2S] Synthesis II | FADH2 + 2 Fe2+ + 2 IscS with bound sulfur + IscU with bound [2Fe-2S] cluster => FAD + 6 H+ + 2 IscS sulfur acceptor protein + IscU with two bound [2Fe-2S] clusters | cytosol | - | WP_034986676.1 and WP_034988059.1 | -
ISC Cysteine desulfuration | L-Cysteine + IscS sulfur acceptor protein => L-Alanine + IscS with bound sulfur | cytosol | - | WP_034986676.1 | -
Alanine transaminase | L-Alanine + Pyridoxal 5'-phosphate => Pyridoxamine 5'-phosphate + Pyruvate | cytosol | - | WP_034988203.1 | -
Hypothetical enyme | H2O + Pyridoxamine 5'-phosphate => Phosphate + Pyridoxamine | cytosol | 3.1.3.74 | WP_034989891.1 | -
Pyridoxamine 5'-phosphate oxidase | H2O + O2 + Pyridoxamine 5'-phosphate => Hydrogen peroxide + Ammonium + Pyridoxal 5'-phosphate | cytosol | 1.4.3.5 | - | -
D-alanine transaminase | D-Alanine + Pyridoxal 5'-phosphate => Pyridoxamine 5'-phosphate + Pyruvate | cytosol | - | WP_034988203.1 | -
Pyridoxal 5-phosphate phosphatase | H2O + Pyridoxal 5'-phosphate => Phosphate + Pyridoxal | cytosol | 3.1.3.74 | WP_034987773.1 or WP_034988731.1 or WP_034989010.1 or WP_034989891.1 | -
Pyridoxal kinase | ATP + Pyridoxal => ADP + H+ + Pyridoxal 5'-phosphate | cytosol | 2.7.1.35 | - | -
ISC [2Fe-2S] regeneration | [2Fe-1S] desulfurated iron-sulfur cluster + IscS with bound sulfur + IscU scaffold protein => 4 H+ + IscS sulfur acceptor protein + IscU with bound [2Fe-2S] cluster | cytosol | - | WP_034986676.1 and WP_034988059.1 | -
ISC [2Fe-2S] Transfer | 4 H+ + IscU with bound [2Fe-2S] cluster => [2Fe-2S] iron-sulfur cluster + IscU scaffold protein | cytosol | - | WP_034986676.1 and WP_034988059.1 | -
Biotin synthase | [2Fe-2S] iron-sulfur cluster + S-Adenosyl-L-methionine + Dethiobiotin => [2Fe-1S] desulfurated iron-sulfur cluster + Biotin + 5'-Deoxyadenosine + H+ + L-Methionine | cytosol | - | - | -
5'-deoxyadenosine nuclosidase | 5'-Deoxyadenosine + H2O => 5'-deoxyribose + Adenine | cytosol | - | WP_034986675.1 | -
ISC [4Fe-4S] Reduction | FADH2 + 2 H+ + IscU with two bound [2Fe-2S] clusters => FAD + IscU with bound [4Fe-4S] cluster | cytosol | - | WP_034988059.1 or (WP_034986676.1 and WP_034988059.1) | -
ISC [4Fe-4S] Transfer | 4 H+ + IscU with bound [4Fe-4S] cluster => [4Fe-4S] iron-sulfur cluster + IscU scaffold protein | cytosol | - | WP_034986676.1 and WP_034988059.1 | -
Lipoate synthase | [4Fe-4S] iron-sulfur cluster + 2 S-Adenosyl-L-methionine + H+ + NAD+ + Octanoate (protein bound) => [2Fe-2S] iron-sulfur cluster + 2 5'-Deoxyadenosine + 2 Fe2+ + Lipoate (protein bound) + 2 L-Methionine + NADH | cytosol | - | - | -
Glutathione oxidoreductase | Oxidized glutathione + H+ + NADPH <=> 2 Reduced glutathione + NADP+ | cytosol | 1.8.1.7 | WP_034988263.1 or WP_034988461.1 | -
GTP cyclohydrolase I | GTP + H2O => 2-Amino-4-hydroxy-6-(erythro-1,2,3-trihydroxypropyl)dihydropteridine triphosphate + Formate + H+ | cytosol | 3.5.4.16 | WP_034988701.1 | -
Dihydroneopterin triphosphate pyrophosphatase | 2-Amino-4-hydroxy-6-(erythro-1,2,3-trihydroxypropyl)dihydropteridine triphosphate + H2O => Dihydroneopterin monophosphate + H+ + Diphosphate | cytosol | 3.6.1.67 | WP_034986951.1 or WP_034988462.1 | -
Dihydroneopterin monophosphate dephosphorylase | Dihydroneopterin monophosphate + H2O => Dihydroneopterin + Phosphate | cytosol | 3.6.1.- | WP_034986951.1 | -
GTP diphosphokinase | ATP + GTP => AMP + Guanosine 3'-diphosphate 5'-triphosphate + H+ | cytosol | 2.7.6.5 | WP_034986884.1 or WP_034987806.1 | -
Guanosine-5'-triphosphate,3'-diphosphate diphosphatase | Guanosine 3'-diphosphate 5'-triphosphate + H2O => H+ + Phosphate + Guanosine 3',5'-bis(diphosphate) | cytosol | 3.6.1.40 | WP_034988074.1 | -
Guanosine-3',5'-bis(diphosphate) 3'-diphosphatase | H2O + Guanosine 3',5'-bis(diphosphate) => GDP + Diphosphate | cytosol | 3.1.7.2 | - | -
Hydroxyethylthiazole kinase | 4-Methyl-5-(2-hydroxyethyl)-thiazole + ATP => 4-Methyl-5-(2-phosphoethyl)-thiazole + ADP + H+ | cytosol | 2.7.1.50 | - | -
Thiamine-phosphate diphosphorylase | 2-Methyl-4-amino-5-hydroxymethylpyrimidine diphosphate + 4-Methyl-5-(2-phosphoethyl)-thiazole + H+ => Diphosphate + Thiamin monophosphate | cytosol | 2.5.1.3 | - | -
Thiamine-phosphate kinase | ATP + Thiamin monophosphate => ADP + Thiamine diphosphate | cytosol | 2.7.4.16 | - | -
Hydroxymethylpyrimidine kinase (ATP) | 4-Amino-5-hydroxymethyl-2-methylpyrimidine + ATP => 4-Amino-2-methyl-5-phosphomethylpyrimidine + ADP + H+ | cytosol | 2.7.1.49 | WP_034987124.1 | -
Phosphomethylpyrimidine kinase | 4-Amino-2-methyl-5-phosphomethylpyrimidine + ATP => 2-Methyl-4-amino-5-hydroxymethylpyrimidine diphosphate + ADP | cytosol | 2.7.4.7 | WP_034987124.1 or WP_051993317.1 | -
Isochorismate synthase | Chorismate <=> Isochorismate | cytosol | 5.4.4.2 | WP_081778200.1 | -
Isopentenyl-diphosphate D-isomerase | Isopentenyl diphosphate <=> Dimethylallyl diphosphate | cytosol | 5.3.3.2 | WP_034988147.1 | -
Dimethylallyltranstransferase | Dimethylallyl diphosphate + Isopentenyl diphosphate => Geranyl diphosphate + Diphosphate | cytosol | 2.5.1.1 | WP_034986797.1 | -
Geranyltranstransferase | Geranyl diphosphate + Isopentenyl diphosphate => Farnesyl diphosphate + Diphosphate | cytosol | 2.5.1.10 | WP_034986797.1 | -
Octaprenyl pyrophosphate synthase | Farnesyl diphosphate + 5 Isopentenyl diphosphate => All-trans-Octaprenyl diphosphate + 5 Diphosphate | cytosol | 2.5.1.90 | - | -
1,4-dihydroxy-2-naphthoate octaprenyltransferase | 1,4-Dihydroxy-2-naphthoate + All-trans-Octaprenyl diphosphate => 2-Demethylmenaquinone 8 + CO2 + H+ + Diphosphate | cytosol | - | WP_034989651.1 | -
3-methyl-2-oxobutanoate hydroxymethyltransferase | 3-Methyl-2-oxobutanoate + H2O + 5,10-Methylenetetrahydrofolate => 2-Dehydropantoate + 5,6,7,8-Tetrahydrofolate | cytosol | 2.1.2.11 | - | -
2-dehydropantoate 2-reductase | 2-Dehydropantoate + H+ + NADPH => NADP+ + (R)-Pantoate | cytosol | 1.1.1.169 | WP_034988902.1 or WP_034988940.1 | -
Pantothenate synthase | Beta-Alanine + ATP + (R)-Pantoate => AMP + H+ + (R)-Pantothenate + Diphosphate | cytosol | 6.3.2.1 | - | -
Pantothenate kinase | ATP + (R)-Pantothenate => D-4'-Phosphopantothenate + ADP + H+ | cytosol | 2.7.1.33 | WP_034986744.1 or WP_034989052.1 | -
Phosphopantothenate-cysteine ligase | D-4'-Phosphopantothenate + CTP + L-Cysteine => N-((R)-4-Phosphopantothenoyl)-L-cysteine + CMP + H+ + Diphosphate | cytosol | 6.3.2.5 | WP_034986586.1 | -
Phosphopantothenoylcysteine decarboxylase | N-((R)-4-Phosphopantothenoyl)-L-cysteine + H+ => CO2 + Pantetheine 4'-phosphate | cytosol | 4.1.1.36 | WP_034986586.1 | -
Pantetheine-phosphate adenylyltransferase | ATP + H+ + Pantetheine 4'-phosphate => Dephospho-CoA + Diphosphate | cytosol | 2.7.7.3 | WP_034986700.1 | -
Dephospho-CoA kinase | ATP + Dephospho-CoA => ADP + CoA + H+ | cytosol | 2.7.1.24 | WP_034986518.1 or WP_034987183.1 | -
NAD diphosphatase | H2O + NAD+ => AMP + 2 H+ + NMN | cytosol | 3.6.1.9 | WP_034989775.1 | -
Nicotinamide-nucleotide adenylyltransferase | ATP + H+ + NMN => NAD+ + Diphosphate | cytosol | 2.7.7.18 | WP_051993263.1 | -
NAD kinase | ATP + NAD+ => ADP + H+ + NADP+ | cytosol | 2.7.1.23 | WP_034987809.1 | -
NAD nucleosidase | H2O + NAD+ => ADPribose + H+ + Nicotinamide | cytosol | 3.5.1.- | - | -
Nicotinamidase | H2O + Nicotinamide => Nicotinate + Ammonium | cytosol | 3.5.1.19 | WP_034987224.1 | -
NADP phosphatase | H2O + NADP+ => NAD+ + Phosphate | cytosol | 3.1.3.- | - | -
NAD synthase (nh3) | ATP + Deamino-NAD+ + Ammonium => AMP + H+ + NAD+ + Diphosphate | cytosol | 6.3.1.5 | WP_034987625.1 | -
Octanoate non-lipoylated apo domain ligase | ATP + H+ + Octanoate (n-C8:0) => AMP + Octanoate (protein bound) + Diphosphate | cytosol | - | WP_034989542.1 | -
Ribosylnicotinamide kinase | ATP + N Ribosylnicotinamide C11H15N2O5 => ADP + H+ + NMN | cytosol | 2.7.1.22 | WP_034986890.1 | -
O-succinylbenzoate-CoA synthase | 2-Succinyl-6-hydroxy-2,4-cyclohexadiene-1-carboxylate => H2O + O-Succinylbenzoate | cytosol | 4.2.1.113 | WP_051993307.1 | -
O-succinylbenzoate-CoA ligase | ATP + CoA + O-Succinylbenzoate => AMP + Diphosphate + O-Succinylbenzoyl-CoA | cytosol | 6.2.1.26 | WP_034986761.1 or WP_034989457.1 | -
Naphthoate synthase | O-Succinylbenzoyl-CoA => CoA + 1,4-Dihydroxy-2-naphthoate | cytosol | 4.1.3.36 | WP_034989455.1 | -
Thiamine kinase | ATP + Thiamin => ADP + H+ + Thiamin monophosphate | cytosol | 2.7.1.89 | - | -
4-Hydroxy-L-threonine kinase | 4-Hydroxy-L-threonine + ATP => ADP + H+ + O-Phospho-4-hydroxy-L-threonine | cytosol | 2.7.1 | - | -
4-Hydroxy-L-threonine synthase | H2O + O-Phospho-4-hydroxy-L-threonine => 4-Hydroxy-L-threonine + Phosphate | cytosol | 4.2.3.1 | WP_034988363.1 | -
Pyridoxine 5-phosphate phosphatase | H2O + Pyridoxine 5'-phosphate => Phosphate + Pyridoxine | cytosol | 3.1.3.74 | WP_034987773.1 or WP_034989891.1 | -
Pyridoxine kinase | ATP + Pyridoxine => ADP + H+ + Pyridoxine 5'-phosphate | cytosol | 2.7.1.35 | - | -